AGORA2 Helicobacter bilis WiWa: Glycerophospholipid metabolism (part 1 of 2)
Organism: Helicobacter bilis WiWa
216 reactions and 36 genes.
Reactions are grouped by the subsystem they have in other AGORA2 strains.

1. 14-methyl-hexa-decanoyl-ACP[acyl-carrier-protein] transferase (AIHPDCOATA), EC 2.3.1.180
   14-methyl-hexa-decanoyl-ACP + CoA <=> acyl carrier protein + fa12coa,Anteiso-C17:0 CoA Anteisoheptadecanoyl-CoA  (cytoplasm)
   Genes: C826_RS06385 or fabD

2. 2-methylbutanoyl-CoA[acyl-carrier-protein] transferase (2MBCOATA), EC 2.3.1.180
   2-methylbutanoyl-CoA(4-) + acyl carrier protein <=> 2-methylbutanoyl-ACP,2-methylbutyryl-ACP + CoA  (cytoplasm)
   Genes: fabD or C826_RS06385

3. 12-methyl-tetra-decanoyl-ACP[acyl-carrier-protein] transferase (AIPDCOATA), EC 2.3.1.180
   12-methyl-tetra-decanoyl-ACP + CoA <=> acyl carrier protein + fa4coa,Anteiso-C15:0 CoA Anteisopentadecanoyl-CoA  (cytoplasm)
   Genes: C826_RS06385 or fabD

4. 2-methylpropionyl-CoA[acyl-carrier-protein] transferase (IBCOATA), EC 2.3.1.180
   acyl carrier protein + isobutyryl-CoA(4-) <=> 2-methylpropionyl-ACP,isobutyryl-ACP + CoA  (cytoplasm)
   Genes: fabD or C826_RS06385

5. 14-methyl-pentadecanoyl-ACP[acyl-carrier-protein] transferase (IHDCOATA), EC 2.3.1.180
   14-methyl-pentadecanoyl-ACP + CoA <=> acyl carrier protein + fa6coa,Iso-C16:0 CoA Isohexadecanoyl-CoA  (cytoplasm)
   Genes: fabD or C826_RS06385

6. 15-methyl-hexa-decanoyl-ACP[acyl-carrier-protein] transferase (IHPDCOATA), EC 2.3.1.180
   15-methyl-hexa-decanoyl-ACP + CoA <=> acyl carrier protein + fa11coa, Iso-C17:0 CoA Isoheptadecanoyl-CoA  (cytoplasm)
   Genes: fabD or C826_RS06385

7. 13-methyl-tetra-decanoyl-ACP[acyl-carrier-protein] transferase (IPDCOATA), EC 2.3.1.180
   13-methyl-tetra-decanoyl-ACP + CoA <=> acyl carrier protein + fa3coa,Iso-C15:0 CoA Isopentadecanoyl-CoA  (cytoplasm)
   Genes: fabD or C826_RS06385

8. 12-methyl-tridecanoyl-ACP[acyl-carrier-protein] transferase (ITDCOATA), EC 2.3.1.180
   12-methyl-tridecanoyl-ACP + CoA <=> acyl carrier protein + fa1coa,Iso-C14:0 CoA Isotetradecanoyl-CoA  (cytoplasm)
   Genes: fabD or C826_RS06385

9. 3-methylbutanoyl-CoA[acyl-carrier-protein] transferase (IVCOATA), EC 2.3.1.180
   acyl carrier protein + Isovaleryl-CoA <=> 3-methylbutanoyl-ACP,isovaleryl-ACP + CoA  (cytoplasm)
   Genes: C826_RS06385 or fabD

10. hexadecanoyl-ACP[acyl-carrier-protein] transferase (PMTCOATA), EC 2.3.1.180
   CoA + Palmitoyl-ACP (n-C16:0ACP) <=> acyl carrier protein + Palmitoyl-CoA (n-C16:0CoA)  (cytoplasm)
   Genes: fabD or C826_RS06385

11. stearyl-ACP[acyl-carrier-protein] transferase (STCOATA), EC 2.3.1.180
   CoA + Octadecanoyl-ACP (n-C18:0ACP) <=> acyl carrier protein + Stearoyl-CoA (n-C18:0CoA)  (cytoplasm)
   Genes: fabD or C826_RS06385

12. tetradecanoyl-ACP[acyl-carrier-protein] transferase (TDCOATA), EC 2.3.1.180
   CoA + Myristoyl-ACP (n-C14:0ACP) <=> acyl carrier protein + Tetradecanoyl-CoA (n-C14:0CoA)  (cytoplasm)
   Genes: C826_RS06385 or fabD

13. myristoyl-1-acylglycerol-3-phosphate O-acyltransferase (ACOAAGPAT140), EC 2.3.1.51
   1-tetradecanoyl-sn-glycerol 3-phosphate + Tetradecanoyl-CoA (n-C14:0CoA) => CoA + 1,2-ditetradecanoyl-sn-glycerol 3-phosphate  (cytoplasm)
   Genes: C826_RS10445

14. CDP-diacylglycerol synthetase (n-C14:0) (DASYN140), EC 2.7.7.41
   CTP + H+ + 1,2-ditetradecanoyl-sn-glycerol 3-phosphate => CDP-1,2-ditetradecanoylglycerol + Diphosphate  (cytoplasm)
   Genes: C826_RS04045 or M1L96_RS09750

15. Phosphatidylglycerol synthase (n-C14:0) (PGSA140), EC 2.7.8.5
   CDP-1,2-ditetradecanoylglycerol + Glycerol 3-phosphate => CMP + H+ + Phosphatidylglycerophosphate (ditetradecanoyl, n-C14:0)  (cytoplasm)
   Genes: C826_RS07590 or pgsA

16. Phosphatidylserine syntase (n-C14:0) (PSSA140), EC 2.7.8.8
   CDP-1,2-ditetradecanoylglycerol + L-serine => CMP + H+ + phosphatidylserine (ditetradecanoyl, n-C14:0)  (cytoplasm)
   Genes: pssA or C826_RS01770

17. Phosphatidylserine decarboxylase (n-C14:0) (PSD140), EC 4.1.1.65
   H+ + phosphatidylserine (ditetradecanoyl, n-C14:0) => CO2 + phosphatidylethanolamine (ditetradecanoyl, n-C14:0)  (cytoplasm)
   Genes: M1L96_RS08375

18. Phospholipase A1 (phosphatidylethanolamine, n-C14:0) (PLIPA1E140), EC 3.1.1.32
   H2O + phosphatidylethanolamine (ditetradecanoyl, n-C14:0) => 2-Acyl-sn-glycero-3-phosphoethanolamine (n-C14:0) + H+ + tetradecanoate (n-C14:0)  (cytoplasm)
   Genes: C826_RS01395 or C826_RS10300

19. Lysophospholipase L2 (2-acylglycerophosphoethanolamine, n-C14:0) (LPLIPAL2E140), EC 3.1.1.5
   2-Acyl-sn-glycero-3-phosphoethanolamine (n-C14:0) + H2O => sn-Glycero-3-phosphoethanolamine + H+ + tetradecanoate (n-C14:0)  (cytoplasm)
   Genes: C826_RS04555

20. Phospholipase A2 (phosphatidylethanolamine, n-C14:0) (PLIPA2E140), EC 3.1.1.4
   H2O + phosphatidylethanolamine (ditetradecanoyl, n-C14:0) => 1-Acyl-sn-glycero-3-phosphoethanolamine (n-C14:0) + H+ + tetradecanoate (n-C14:0)  (cytoplasm)
   Genes: C826_RS01395 or C826_RS10300

21. Lysophospholipase L1 (2-acylglycerophosphoethanolamine, n-C14:0) (LPLIPAL1E140), EC 3.1.1.5
   1-Acyl-sn-glycero-3-phosphoethanolamine (n-C14:0) + H2O => sn-Glycero-3-phosphoethanolamine + H+ + tetradecanoate (n-C14:0)  (cytoplasm)
   Genes: C826_RS04555

22. Phospholipase A1 (phosphatidate, n-C14:0) (PLIPA1A140), EC 3.1.1.32
   H2O + 1,2-ditetradecanoyl-sn-glycerol 3-phosphate => 2-tetradecanoyl-sn-glycerol 3-phosphate + tetradecanoate (n-C14:0)  (cytoplasm)
   Genes: C826_RS01395 or C826_RS10300

23. Lysophospholipase L2 (2-acylglycerophosphotidate, n-C14:0) (LPLIPAL2A140), EC 3.1.1.5
   2-tetradecanoyl-sn-glycerol 3-phosphate + H2O => Glycerol 3-phosphate + 2 H+ + tetradecanoate (n-C14:0)  (cytoplasm)
   Genes: C826_RS04555

24. glycerol-3-phosphate acyltransferase (C12:0) (G3PAT120), EC 2.3.1.15
   Dodecanoyl-ACP (n-C12:0ACP) + Glycerol 3-phosphate => 1-acyl-sn-glycerol 3-phosphate(2-) + acyl carrier protein  (cytoplasm)
   Genes: plsY or (C826_RS03595 and C826_RS06335)

25. 1-tetradecanoyl-sn-glycerol 3-phosphate O-acyltransferase (n-C12:0) (AGPAT120), EC 2.3.1.51
   1-acyl-sn-glycerol 3-phosphate(2-) + Dodecanoyl-ACP (n-C12:0ACP) => acyl carrier protein + 1,2-didodecanoyl-sn-glycerol 3-phosphate  (cytoplasm)
   Genes: C826_RS10445

26. CDP-diacylglycerol synthetase (n-C12:0) (DASYN120), EC 2.7.7.41
   CTP + H+ + 1,2-didodecanoyl-sn-glycerol 3-phosphate => CDP-1,2-didodecanoylglycerol + Diphosphate  (cytoplasm)
   Genes: M1L96_RS09750 or C826_RS04045

27. Phosphatidylglycerol synthase (n-C12:0) (PGSA120), EC 2.7.8.5
   CDP-1,2-didodecanoylglycerol + Glycerol 3-phosphate => CMP + H+ + Phosphatidylglycerophosphate (didodecanoyl, n-C12:0)  (cytoplasm)
   Genes: pgsA or C826_RS07590

28. Phosphatidylserine syntase (n-C12:0) (PSSA120), EC 2.7.8.8
   CDP-1,2-didodecanoylglycerol + L-serine => CMP + H+ + phosphatidylserine (didodecanoyl, n-C12:0)  (cytoplasm)
   Genes: pssA or C826_RS01770

29. Phosphatidylserine decarboxylase (n-C12:0) (PSD120), EC 4.1.1.65
   H+ + phosphatidylserine (didodecanoyl, n-C12:0) => CO2 + phosphatidylethanolamine (didodecanoyl, n-C12:0)  (cytoplasm)
   Genes: M1L96_RS08375

30. Phospholipase A1 (phosphatidylethanolamine, n-C12:0) (PLIPA1E120), EC 3.1.1.32
   H2O + phosphatidylethanolamine (didodecanoyl, n-C12:0) => 2-Acyl-sn-glycero-3-phosphoethanolamine (n-C12:0) + laurate + H+  (cytoplasm)
   Genes: C826_RS10300 or C826_RS01395

31. Lysophospholipase L2 (2-acylglycerophosphoethanolamine, n-C12:0) (LPLIPAL2E120), EC 3.1.1.5
   2-Acyl-sn-glycero-3-phosphoethanolamine (n-C12:0) + H2O => laurate + sn-Glycero-3-phosphoethanolamine + H+  (cytoplasm)
   Genes: C826_RS04555

32. Phospholipase A2 (phosphatidylethanolamine, n-C12:0) (PLIPA2E120), EC 3.1.1.4
   H2O + phosphatidylethanolamine (didodecanoyl, n-C12:0) => 1-Acyl-sn-glycero-3-phosphoethanolamine (n-C12:0) + laurate + H+  (cytoplasm)
   Genes: C826_RS01395 or C826_RS10300

33. Lysophospholipase L1 (2-acylglycerophosphoethanolamine, n-C12:0) (LPLIPAL1E120), EC 3.1.1.5
   1-Acyl-sn-glycero-3-phosphoethanolamine (n-C12:0) + H2O => laurate + sn-Glycero-3-phosphoethanolamine + H+  (cytoplasm)
   Genes: C826_RS04555

34. Phospholipase A1 (phosphatidate, n-C12:0) (PLIPA1A120), EC 3.1.1.32
   H2O + 1,2-didodecanoyl-sn-glycerol 3-phosphate => 2-dodecanoyl-sn-glycerol 3-phosphate + laurate  (cytoplasm)
   Genes: C826_RS10300 or C826_RS01395

35. Lysophospholipase L2 (2-acylglycerophosphotidate, n-C12:0) (LPLIPAL2A120), EC 3.1.1.5
   2-dodecanoyl-sn-glycerol 3-phosphate + H2O => laurate + Glycerol 3-phosphate + 2 H+  (cytoplasm)
   Genes: C826_RS04555

36. glycerol-3-phosphate acyltransferase (C14:0) (G3PAT140), EC 2.3.1.15
   Glycerol 3-phosphate + Myristoyl-ACP (n-C14:0ACP) => 1-tetradecanoyl-sn-glycerol 3-phosphate + acyl carrier protein  (cytoplasm)
   Genes: plsY or (C826_RS06335 and C826_RS03595)

37. 1-tetradecanoyl-sn-glycerol 3-phosphate O-acyltransferase (n-C14:0) (AGPAT140), EC 2.3.1.51
   1-tetradecanoyl-sn-glycerol 3-phosphate + Myristoyl-ACP (n-C14:0ACP) => acyl carrier protein + 1,2-ditetradecanoyl-sn-glycerol 3-phosphate  (cytoplasm)
   Genes: C826_RS10445

38. Phospholipase A2 (phosphatidate, n-C14:0) (PLIPA2A140), EC 3.1.1.4
   H2O + 1,2-ditetradecanoyl-sn-glycerol 3-phosphate => 1-tetradecanoyl-sn-glycerol 3-phosphate + H+ + tetradecanoate (n-C14:0)  (cytoplasm)
   Genes: C826_RS01395 or C826_RS10300

39. Lysophospholipase L1 (2-acylglycerophosphotidate, n-C14:0) (LPLIPAL1A140), EC 3.1.1.5
   1-tetradecanoyl-sn-glycerol 3-phosphate + H2O => Glycerol 3-phosphate + H+ + tetradecanoate (n-C14:0)  (cytoplasm)
   Genes: C826_RS04555

40. glycerol-3-phosphate acyltransferase (C14:1) (G3PAT141), EC 2.3.1.15
   Glycerol 3-phosphate + cis-tetradec-7-enoyl-[acyl-carrier protein] (n-C14:1) => 1-tetradec-7-enoyl-sn-glycerol 3-phosphate + acyl carrier protein  (cytoplasm)
   Genes: plsY or (C826_RS03595 and C826_RS06335)

41. 1-tetradec-7-enoyl-sn-glycerol 3-phosphate O-acyltransferase (n-C14:1) (AGPAT141), EC 2.3.1.51
   1-tetradec-7-enoyl-sn-glycerol 3-phosphate + cis-tetradec-7-enoyl-[acyl-carrier protein] (n-C14:1) => acyl carrier protein + 1,2-ditetradec-7-enoyl-sn-glycerol 3-phosphate  (cytoplasm)
   Genes: C826_RS10445

42. CDP-diacylglycerol synthetase (n-C14:1) (DASYN141), EC 2.7.7.41
   CTP + H+ + 1,2-ditetradec-7-enoyl-sn-glycerol 3-phosphate => CDP-1,2-ditetradec-7-enoylglycerol + Diphosphate  (cytoplasm)
   Genes: M1L96_RS09750 or C826_RS04045

43. Phosphatidylglycerol synthase (n-C14:1) (PGSA141), EC 2.7.8.5
   CDP-1,2-ditetradec-7-enoylglycerol + Glycerol 3-phosphate => CMP + H+ + Phosphatidylglycerophosphate (ditetradec-7-enoyl, n-C14:1)  (cytoplasm)
   Genes: pgsA or C826_RS07590

44. Phosphatidylserine syntase (n-C14:1) (PSSA141), EC 2.7.8.8
   CDP-1,2-ditetradec-7-enoylglycerol + L-serine => CMP + H+ + phosphatidylserine (ditetradec-7-enoyl, n-C14:1)  (cytoplasm)
   Genes: pssA or C826_RS01770

45. Phosphatidylserine decarboxylase (n-C14:1) (PSD141), EC 4.1.1.65
   H+ + phosphatidylserine (ditetradec-7-enoyl, n-C14:1) => CO2 + phosphatidylethanolamine (ditetradec-7-enoyl, n-C14:1)  (cytoplasm)
   Genes: M1L96_RS08375

46. Phospholipase A1 (phosphatidylethanolamine, n-C14:1) (PLIPA1E141), EC 3.1.1.32
   H2O + phosphatidylethanolamine (ditetradec-7-enoyl, n-C14:1) => 2-Acyl-sn-glycero-3-phosphoethanolamine (n-C14:1) + H+ + tetradecenoate (n-C14:1)  (cytoplasm)
   Genes: C826_RS10300 or C826_RS01395

47. Lysophospholipase L2 (2-acylglycerophosphoethanolamine, n-C14:1) (LPLIPAL2E141), EC 3.1.1.5
   2-Acyl-sn-glycero-3-phosphoethanolamine (n-C14:1) + H2O => sn-Glycero-3-phosphoethanolamine + H+ + tetradecenoate (n-C14:1)  (cytoplasm)
   Genes: C826_RS04555

48. Phospholipase A2 (phosphatidylethanolamine, n-C14:1) (PLIPA2E141), EC 3.1.1.4
   H2O + phosphatidylethanolamine (ditetradec-7-enoyl, n-C14:1) => 1-Acyl-sn-glycero-3-phosphoethanolamine (n-C14:1) + H+ + tetradecenoate (n-C14:1)  (cytoplasm)
   Genes: C826_RS01395 or C826_RS10300

49. Lysophospholipase L1 (2-acylglycerophosphoethanolamine, n-C14:1) (LPLIPAL1E141), EC 3.1.1.5
   1-Acyl-sn-glycero-3-phosphoethanolamine (n-C14:1) + H2O => sn-Glycero-3-phosphoethanolamine + H+ + tetradecenoate (n-C14:1)  (cytoplasm)
   Genes: C826_RS04555

50. Phospholipase A1 (phosphatidate, n-C14:1) (PLIPA1A141), EC 3.1.1.32
   H2O + 1,2-ditetradec-7-enoyl-sn-glycerol 3-phosphate => 2-tetradec-7-enoyl-sn-glycerol 3-phosphate + tetradecenoate (n-C14:1)  (cytoplasm)
   Genes: C826_RS01395 or C826_RS10300

51. Lysophospholipase L2 (2-acylglycerophosphotidate, n-C14:1) (LPLIPAL2A141), EC 3.1.1.5
   2-tetradec-7-enoyl-sn-glycerol 3-phosphate + H2O => Glycerol 3-phosphate + 2 H+ + tetradecenoate (n-C14:1)  (cytoplasm)
   Genes: C826_RS04555

52. glycerol-3-phosphate acyltransferase (C16:0) (G3PAT160), EC 2.3.1.15
   Glycerol 3-phosphate + Palmitoyl-ACP (n-C16:0ACP) => 1-hexadecanoyl-sn-glycerol 3-phosphate + acyl carrier protein  (cytoplasm)
   Genes: plsY or (C826_RS06335 and C826_RS03595)

53. palmitoyl-1-acylglycerol-3-phosphate O-acyltransferase (ACOAAGPAT160), EC 2.3.1.51
   1-hexadecanoyl-sn-glycerol 3-phosphate + Palmitoyl-CoA (n-C16:0CoA) => CoA + 1,2-dihexadecanoyl-sn-glycerol 3-phosphate  (cytoplasm)
   Genes: C826_RS10445

54. CDP-diacylglycerol synthetase (n-C16:0) (DASYN160), EC 2.7.7.41
   CTP + H+ + 1,2-dihexadecanoyl-sn-glycerol 3-phosphate => CDP-1,2-dihexadecanoylglycerol + Diphosphate  (cytoplasm)
   Genes: M1L96_RS09750 or C826_RS04045

55. Phosphatidylglycerol synthase (n-C16:0) (PGSA160), EC 2.7.8.5
   CDP-1,2-dihexadecanoylglycerol + Glycerol 3-phosphate => CMP + H+ + Phosphatidylglycerophosphate (dihexadecanoyl, n-C16:0)  (cytoplasm)
   Genes: pgsA or C826_RS07590

56. Phosphatidylserine syntase (n-C16:0) (PSSA160), EC 2.7.8.8
   CDP-1,2-dihexadecanoylglycerol + L-serine => CMP + H+ + phosphatidylserine (dihexadecanoyl, n-C16:0)  (cytoplasm)
   Genes: pssA or C826_RS01770

57. Phosphatidylserine decarboxylase (n-C16:0) (PSD160), EC 4.1.1.65
   H+ + phosphatidylserine (dihexadecanoyl, n-C16:0) => CO2 + phosphatidylethanolamine (dihexadecanoyl, n-C16:0)  (cytoplasm)
   Genes: M1L96_RS08375

58. Phospholipase A1 (phosphatidylethanolamine, n-C16:0) (PLIPA1E160), EC 3.1.1.32
   H2O + phosphatidylethanolamine (dihexadecanoyl, n-C16:0) => 2-Acyl-sn-glycero-3-phosphoethanolamine (n-C16:0) + H+ + Hexadecanoate (n-C16:0)  (cytoplasm)
   Genes: C826_RS01395 or C826_RS10300

59. Lysophospholipase L2 (2-acylglycerophosphoethanolamine, n-C16:0) (LPLIPAL2E160), EC 3.1.1.5
   2-Acyl-sn-glycero-3-phosphoethanolamine (n-C16:0) + H2O => sn-Glycero-3-phosphoethanolamine + H+ + Hexadecanoate (n-C16:0)  (cytoplasm)
   Genes: C826_RS04555

60. Phospholipase A2 (phosphatidylethanolamine, n-C16:0) (PLIPA2E160), EC 3.1.1.4
   H2O + phosphatidylethanolamine (dihexadecanoyl, n-C16:0) => 1-Acyl-sn-glycero-3-phosphoethanolamine (n-C16:0) + H+ + Hexadecanoate (n-C16:0)  (cytoplasm)
   Genes: C826_RS01395 or C826_RS10300

61. Lysophospholipase L1 (2-acylglycerophosphoethanolamine, n-C16:0) (LPLIPAL1E160), EC 3.1.1.5
   1-Acyl-sn-glycero-3-phosphoethanolamine (n-C16:0) + H2O => sn-Glycero-3-phosphoethanolamine + H+ + Hexadecanoate (n-C16:0)  (cytoplasm)
   Genes: C826_RS04555

62. Phospholipase A1 (phosphatidate, n-C16:0) (PLIPA1A160), EC 3.1.1.32
   H2O + 1,2-dihexadecanoyl-sn-glycerol 3-phosphate => 2-hexadecanoyl-sn-glycerol 3-phosphate + Hexadecanoate (n-C16:0)  (cytoplasm)
   Genes: C826_RS01395 or C826_RS10300

63. Lysophospholipase L2 (2-acylglycerophosphotidate, n-C16:0) (LPLIPAL2A160), EC 3.1.1.5
   2-hexadecanoyl-sn-glycerol 3-phosphate + H2O => Glycerol 3-phosphate + 2 H+ + Hexadecanoate (n-C16:0)  (cytoplasm)
   Genes: C826_RS04555

64. glycerol-3-phosphate acyltransferase (C16:1) (G3PAT161), EC 2.3.1.15
   Glycerol 3-phosphate + cis-hexadec-9-enoyl-[acyl-carrier protein] (n-C16:1) => 1-hexadec-9-enoyl-sn-glycerol 3-phosphate + acyl carrier protein  (cytoplasm)
   Genes: plsY or (C826_RS03595 and C826_RS06335)

65. 1-hexadec-7-enoyl-sn-glycerol 3-phosphate O-acyltransferase (n-C16:1) (AGPAT161), EC 2.3.1.51
   1-hexadec-9-enoyl-sn-glycerol 3-phosphate + cis-hexadec-9-enoyl-[acyl-carrier protein] (n-C16:1) => acyl carrier protein + 1,2-dihexadec-9-enoyl-sn-glycerol 3-phosphate  (cytoplasm)
   Genes: C826_RS10445

66. CDP-diacylglycerol synthetase (n-C16:1) (DASYN161), EC 2.7.7.41
   CTP + H+ + 1,2-dihexadec-9-enoyl-sn-glycerol 3-phosphate => CDP-1,2-dihexadec-9-enoylglycerol + Diphosphate  (cytoplasm)
   Genes: C826_RS04045 or M1L96_RS09750

67. Phosphatidylglycerol synthase (n-C16:1) (PGSA161), EC 2.7.8.5
   CDP-1,2-dihexadec-9-enoylglycerol + Glycerol 3-phosphate => CMP + H+ + Phosphatidylglycerophosphate (dihexadec-9-enoyl, n-C16:1)  (cytoplasm)
   Genes: pgsA or C826_RS07590

68. Phosphatidylserine syntase (n-C16:1) (PSSA161), EC 2.7.8.8
   CDP-1,2-dihexadec-9-enoylglycerol + L-serine => CMP + H+ + phosphatidylserine (dihexadec-9-enoyl, n-C16:1)  (cytoplasm)
   Genes: pssA or C826_RS01770

69. Phosphatidylserine decarboxylase (n-C16:1) (PSD161), EC 4.1.1.65
   H+ + phosphatidylserine (dihexadec-9-enoyl, n-C16:1) => CO2 + phosphatidylethanolamine (dihexadec-9enoyl, n-C16:1)  (cytoplasm)
   Genes: M1L96_RS08375

70. Phospholipase A1 (phosphatidylethanolamine, n-C16:1) (PLIPA1E161), EC 3.1.1.32
   H2O + phosphatidylethanolamine (dihexadec-9enoyl, n-C16:1) => 2-Acyl-sn-glycero-3-phosphoethanolamine (n-C16:1) + H+ + Hexadecenoate (n-C16:1)  (cytoplasm)
   Genes: C826_RS10300 or C826_RS01395

71. Lysophospholipase L2 (2-acylglycerophosphoethanolamine, n-C16:1) (LPLIPAL2E161), EC 3.1.1.5
   2-Acyl-sn-glycero-3-phosphoethanolamine (n-C16:1) + H2O => sn-Glycero-3-phosphoethanolamine + H+ + Hexadecenoate (n-C16:1)  (cytoplasm)
   Genes: C826_RS04555

72. Phospholipase A2 (phosphatidylethanolamine, n-C16:1) (PLIPA2E161), EC 3.1.1.4
   H2O + phosphatidylethanolamine (dihexadec-9enoyl, n-C16:1) => 1-Acyl-sn-glycero-3-phosphoethanolamine (n-C16:1) + H+ + Hexadecenoate (n-C16:1)  (cytoplasm)
   Genes: C826_RS01395 or C826_RS10300

73. Lysophospholipase L1 (2-acylglycerophosphoethanolamine, n-C16:1) (LPLIPAL1E161), EC 3.1.1.5
   1-Acyl-sn-glycero-3-phosphoethanolamine (n-C16:1) + H2O => sn-Glycero-3-phosphoethanolamine + H+ + Hexadecenoate (n-C16:1)  (cytoplasm)
   Genes: C826_RS04555

74. Phospholipase A1 (phosphatidate, n-C16:1) (PLIPA1A161), EC 3.1.1.32
   H2O + 1,2-dihexadec-9-enoyl-sn-glycerol 3-phosphate => 2-hexadec-9-enoyl-sn-glycerol 3-phosphate + Hexadecenoate (n-C16:1)  (cytoplasm)
   Genes: C826_RS10300 or C826_RS01395

75. Lysophospholipase L2 (2-acylglycerophosphotidate, n-C16:1) (LPLIPAL2A161), EC 3.1.1.5
   2-hexadec-9-enoyl-sn-glycerol 3-phosphate + H2O => Glycerol 3-phosphate + 2 H+ + Hexadecenoate (n-C16:1)  (cytoplasm)
   Genes: C826_RS04555

76. glycerol-3-phosphate acyltransferase (C18:0) (G3PAT180), EC 2.3.1.15
   Glycerol 3-phosphate + Octadecanoyl-ACP (n-C18:0ACP) => 1-octadecanoyl-sn-glycerol 3-phosphate + acyl carrier protein  (cytoplasm)
   Genes: plsY or (C826_RS06335 and C826_RS03595)

77. stearoyl-1-acylglycerol-3-phosphate O-acyltransferase (ACOAAGPAT180), EC 2.3.1.51
   1-octadecanoyl-sn-glycerol 3-phosphate + Stearoyl-CoA (n-C18:0CoA) => CoA + 1,2-dioctadecanoyl-sn-glycerol 3-phosphate  (cytoplasm)
   Genes: C826_RS10445

78. CDP-diacylglycerol synthetase (n-C18:0) (DASYN180), EC 2.7.7.41
   CTP + H+ + 1,2-dioctadecanoyl-sn-glycerol 3-phosphate => CDP-1,2-dioctadecanoylglycerol + Diphosphate  (cytoplasm)
   Genes: M1L96_RS09750 or C826_RS04045

79. Phosphatidylglycerol synthase (n-C18:0) (PGSA180), EC 2.7.8.5
   CDP-1,2-dioctadecanoylglycerol + Glycerol 3-phosphate => CMP + H+ + Phosphatidylglycerophosphate (dioctadecanoyl, n-C18:0)  (cytoplasm)
   Genes: C826_RS07590 or pgsA

80. phosphatidylglycerol phosphate phosphatase (n-C18:0) (PGPP180), EC 3.1.3.27
   H2O + Phosphatidylglycerophosphate (dioctadecanoyl, n-C18:0) => Phosphatidylglycerol (dioctadecanoyl, n-C18:0) + phosphate  (cytoplasm)

81. stearoyl-cardiolipin synthase (CLPNS180), EC 2.7.8.-
   2 Phosphatidylglycerol (dioctadecanoyl, n-C18:0) <=> cardiolipin (tetraoctadecanoyl, n-C18:0) + Glycerol  (cytoplasm)
   Genes: C826_RS09155

82. myristoyl-cardiolipin synthase (CLPNS140), EC 2.7.8.-
   2 Phosphatidylglycerol (ditetradecanoyl, n-C14:0) <=> cardiolipin (tetratetradecanoyl, n-C14:0) + Glycerol  (cytoplasm)
   Genes: C826_RS09155

83. palmitoyl-cardiolipin synthase (CLPNS160), EC 2.7.8.-
   2 Phosphatidylglycerol (dihexadecanoyl, n-C16:0) <=> cardiolipin (tetrahexadecanoyl, n-C16:0) + Glycerol  (cytoplasm)
   Genes: C826_RS09155

84. anteisopentadecanoyl-cardiolipin synthase (CLPNSAI15), EC 2.7.8.-
   2 Phosphatidylglycerol (12-methyl-tetradecanoyl, anteiso-C15) <=> cardiolipin (12-methyl-tetradecanoyl, anteiso-C15) + Glycerol  (cytoplasm)
   Genes: C826_RS09155

85. anteisoheptadecanoyl-cardiolipin synthase (CLPNSAI17), EC 2.7.8.-
   2 Phosphatidylglycerol (14-methyl-hexadecanoyl, anteiso-C17) <=> cardiolipin (14-methyl-hexadecanoyl, anteiso-C17) + Glycerol  (cytoplasm)
   Genes: C826_RS09155

86. isotetradecanoyl-cardiolipin synthase (CLPNSI14), EC 2.7.8.-
   2 Phosphatidylglycerol (12-methyltridecanoyl, iso-C14) <=> cardiolipin (12-methyl-tridecanoyl, iso-C14) + Glycerol  (cytoplasm)
   Genes: C826_RS09155

87. isopentadecanoyl-cardiolipin synthase (CLPNSI15), EC 2.7.8.-
   2 Phosphatidylglycerol (13-methyltetradecanoyl, iso-C15) <=> cardiolipin (13-methyl-tetradecanoyl, iso-C15) + Glycerol  (cytoplasm)
   Genes: C826_RS09155

88. isohexadecanoyl-cardiolipin synthase (CLPNSI16), EC 2.7.8.-
   2 Phosphatidylglycerol (14-methylpentadecanoyl, iso-C16) <=> cardiolipin (14-methyl-pentadecanoyl, iso-C16) + Glycerol  (cytoplasm)
   Genes: C826_RS09155

89. isoheptadecanoyl-cardiolipin synthase (CLPNSI17), EC 2.7.8.-
   2 Phosphatidylglycerol (15-methyl-hexadecanoyl, iso-C17) <=> cardiolipin (15-methyl-hexadecanoyl, iso-C17) + Glycerol  (cytoplasm)
   Genes: C826_RS09155

90. Phospholipase A1 (phosphatidylglycerol, n-C18:0) (PLIPA1G180), EC 3.1.1.32
   H2O + Phosphatidylglycerol (dioctadecanoyl, n-C18:0) => 2-Acyl-sn-glycero-3-phosphoglycerol (n-C18:0) + H+ + octadecanoate (n-C18:0)  (cytoplasm)
   Genes: C826_RS01395 or C826_RS10300

91. Lysophospholipase L2 (2-acylglycerophosphoglycerol, n-C18:0) (LPLIPAL2G180), EC 3.1.1.5
   2-Acyl-sn-glycero-3-phosphoglycerol (n-C18:0) + H2O => Glycerophosphoglycerol + H+ + octadecanoate (n-C18:0)  (cytoplasm)
   Genes: C826_RS04555

92. Phospholipase A1 (phosphatidylethanolamine, n-C18:0), reversed (PLIPA1E180rev), EC 3.1.1.32
   2-Acyl-sn-glycero-3-phosphoethanolamine (n-C18:0) + H+ + octadecanoate (n-C18:0) => H2O + phosphatidylethanolamine (dioctadecanoyl, n-C18:0)  (cytoplasm)
   Genes: C826_RS01395 or C826_RS10300

93. Phospholipase A2 (phosphatidylethanolamine, n-C18:0) (PLIPA2E180), EC 3.1.1.4
   H2O + phosphatidylethanolamine (dioctadecanoyl, n-C18:0) => 1-Acyl-sn-glycero-3-phosphoethanolamine (n-C18:0) + H+ + octadecanoate (n-C18:0)  (cytoplasm)
   Genes: C826_RS01395 or C826_RS10300

94. Lysophospholipase L1 (2-acylglycerophosphoethanolamine, n-C18:0) (LPLIPAL1E180), EC 3.1.1.5
   1-Acyl-sn-glycero-3-phosphoethanolamine (n-C18:0) + H2O => sn-Glycero-3-phosphoethanolamine + H+ + octadecanoate (n-C18:0)  (cytoplasm)
   Genes: C826_RS04555

95. Phospholipase A2 (phosphatidylglycerol, n-C18:0) (PLIPA2G180), EC 3.1.1.4
   H2O + Phosphatidylglycerol (dioctadecanoyl, n-C18:0) => 1-Acyl-sn-glycero-3-phosphoglycerol (n-C18:0) + H+ + octadecanoate (n-C18:0)  (cytoplasm)
   Genes: C826_RS10300 or C826_RS01395

96. Lysophospholipase L1 (2-acylglycerophosphoglycerol, n-C18:0) (LPLIPAL1G180), EC 3.1.1.5
   1-Acyl-sn-glycero-3-phosphoglycerol (n-C18:0) + H2O => Glycerophosphoglycerol + H+ + octadecanoate (n-C18:0)  (cytoplasm)
   Genes: C826_RS04555

97. Phosphatidylserine syntase (n-C18:0) (PSSA180), EC 2.7.8.8
   CDP-1,2-dioctadecanoylglycerol + L-serine => CMP + H+ + phosphatidylserine (dioctadecanoyl, n-C18:0)  (cytoplasm)
   Genes: C826_RS01770 or pssA

98. Phosphatidylserine decarboxylase (n-C18:0) (PSD180), EC 4.1.1.65
   H+ + phosphatidylserine (dioctadecanoyl, n-C18:0) => CO2 + phosphatidylethanolamine (dioctadecanoyl, n-C18:0)  (cytoplasm)
   Genes: M1L96_RS08375

99. Phospholipase A1 (phosphatidate, n-C18:0) (PLIPA1A180), EC 3.1.1.32
   H2O + 1,2-dioctadecanoyl-sn-glycerol 3-phosphate => 2-octadecanoyl-sn-glycerol 3-phosphate + octadecanoate (n-C18:0)  (cytoplasm)
   Genes: C826_RS10300 or C826_RS01395

100. Lysophospholipase L2 (2-acylglycerophosphotidate, n-C18:0) (LPLIPAL2A180), EC 3.1.1.5
   2-octadecanoyl-sn-glycerol 3-phosphate + H2O => Glycerol 3-phosphate + 2 H+ + octadecanoate (n-C18:0)  (cytoplasm)
   Genes: C826_RS04555

101. glycerol-3-phosphate acyltransferase (C18:1) (G3PAT181), EC 2.3.1.15
   Glycerol 3-phosphate + cis-octadec-11-enoyl-[acyl-carrier protein] (n-C18:1) => 1-octadec-11-enoyl-sn-glycerol 3-phosphate + acyl carrier protein  (cytoplasm)
   Genes: plsY or (C826_RS03595 and C826_RS06335)

102. 1-octadec-7-enoyl-sn-glycerol 3-phosphate O-acyltransferase (n-C18:1) (AGPAT181), EC 2.3.1.51
   1-octadec-11-enoyl-sn-glycerol 3-phosphate + cis-octadec-11-enoyl-[acyl-carrier protein] (n-C18:1) => acyl carrier protein + 1,2-dioctadec-11-enoyl-sn-glycerol 3-phosphate  (cytoplasm)
   Genes: C826_RS10445

103. CDP-diacylglycerol synthetase (n-C18:1) (DASYN181), EC 2.7.7.41
   CTP + H+ + 1,2-dioctadec-11-enoyl-sn-glycerol 3-phosphate => CDP-1,2-dioctadec-11-enoylglycerol + Diphosphate  (cytoplasm)
   Genes: M1L96_RS09750 or C826_RS04045

104. Phosphatidylglycerol synthase (n-C18:1) (PGSA181), EC 2.7.8.5
   CDP-1,2-dioctadec-11-enoylglycerol + Glycerol 3-phosphate => CMP + H+ + Phosphatidylglycerophosphate (dioctadec-11-enoyl, n-C18:1)  (cytoplasm)
   Genes: pgsA or C826_RS07590

105. Phosphatidylserine syntase (n-C18:1) (PSSA181), EC 2.7.8.8
   CDP-1,2-dioctadec-11-enoylglycerol + L-serine => CMP + H+ + phosphatidylserine (dioctadec-11-enoyl, n-C18:1)  (cytoplasm)
   Genes: C826_RS01770 or pssA

106. Phosphatidylserine decarboxylase (n-C18:1) (PSD181), EC 4.1.1.65
   H+ + phosphatidylserine (dioctadec-11-enoyl, n-C18:1) => CO2 + phosphatidylethanolamine (dioctadec-11-enoyl, n-C18:1)  (cytoplasm)
   Genes: M1L96_RS08375

107. Phospholipase A1 (phosphatidylethanolamine, n-C18:1) (PLIPA1E181), EC 3.1.1.32
   H2O + phosphatidylethanolamine (dioctadec-11-enoyl, n-C18:1) => 2-Acyl-sn-glycero-3-phosphoethanolamine (n-C18:1) + H+ + octadecenoate (n-C18:1)  (cytoplasm)
   Genes: C826_RS01395 or C826_RS10300

108. Lysophospholipase L2 (2-acylglycerophosphoethanolamine, n-C18:1) (LPLIPAL2E181), EC 3.1.1.5
   2-Acyl-sn-glycero-3-phosphoethanolamine (n-C18:1) + H2O => sn-Glycero-3-phosphoethanolamine + H+ + octadecenoate (n-C18:1)  (cytoplasm)
   Genes: C826_RS04555

109. Phospholipase A2 (phosphatidylethanolamine, n-C18:1) (PLIPA2E181), EC 3.1.1.4
   H2O + phosphatidylethanolamine (dioctadec-11-enoyl, n-C18:1) => 1-Acyl-sn-glycero-3-phosphoethanolamine (n-C18:1) + H+ + octadecenoate (n-C18:1)  (cytoplasm)
   Genes: C826_RS01395 or C826_RS10300

110. Lysophospholipase L1 (2-acylglycerophosphoethanolamine, n-C18:1) (LPLIPAL1E181), EC 3.1.1.5
   1-Acyl-sn-glycero-3-phosphoethanolamine (n-C18:1) + H2O => sn-Glycero-3-phosphoethanolamine + H+ + octadecenoate (n-C18:1)  (cytoplasm)
   Genes: C826_RS04555

111. Phospholipase A1 (phosphatidate, n-C18:1) (PLIPA1A181), EC 3.1.1.32
   H2O + 1,2-dioctadec-11-enoyl-sn-glycerol 3-phosphate => 2-octadec-11-enoyl-sn-glycerol 3-phosphate + octadecenoate (n-C18:1)  (cytoplasm)
   Genes: C826_RS10300 or C826_RS01395

112. Lysophospholipase L2 (2-acylglycerophosphotidate, n-C18:1) (LPLIPAL2A181), EC 3.1.1.5
   2-octadec-11-enoyl-sn-glycerol 3-phosphate + H2O => Glycerol 3-phosphate + 2 H+ + octadecenoate (n-C18:1)  (cytoplasm)
   Genes: C826_RS04555